Regulon: L484_009288 targets
Species: Morus notabilis
Database: PlantRegMap
Method: promoter scan with the factor's binding motif, no further support

Genes with the motif in their promoter (115):
L484_010629 L484_011526 L484_011832 L484_005506 L484_014421 L484_028005 L484_020821 L484_004435 L484_018413 L484_000328 L484_019452 L484_007045 L484_015932 L484_015490 L484_026028 L484_009892 L484_026223 L484_003967 L484_018470 L484_015185 L484_013300 L484_010177 Transposon L484_009422 L484_007557
L484_001308 L484_009383 L484_009640 L484_015723 L484_008874 L484_022824 L484_020180 L484_018570 L484_024364 L484_002274 L484_013762 L484_022047 L484_018268 L484_017053 L484_012374 L484_001357 L484_021504 L484_016303 L484_011126 L484_021071 L484_013650 L484_024909 L484_018095 L484_022868 L484_014005
L484_006865 L484_006917 L484_006632 L484_022624 L484_012558 L484_027479 L484_017052 L484_009600 L484_016333 L484_021887 L484_002868 L484_020858 L484_018953 L484_019983 L484_022143 L484_027831 L484_007207 L484_018647 L484_024878 L484_001313 L484_002012 L484_021941 L484_018717 L484_025007 L484_010974
L484_006687 L484_003952 L484_014804 L484_000514 L484_001139 L484_021020 L484_005193 L484_024441 L484_020411 L484_026010 L484_020843 L484_022605 L484_025903 L484_018997 L484_028078 L484_020569 L484_016173 L484_002779 L484_017881 L484_009299 L484_014311 L484_009207 L484_002193 L484_018912 L484_007771
L484_003668 L484_012785 L484_000288 L484_017092 L484_003601 L484_014090 L484_018603 L484_022838 L484_018272 L484_014797 L484_003240 L484_011128 L484_023601 L484_011409 L484_012097
